FAD biosynthesis in Parageobacillus galactosidasius

Class: Cofactor biosynthesis. Proteins placed by automatic annotation (unreviewed entries).

Sub-pathway: FAD from FMN
Step 1 of 1: FAD synthase (EC 2.7.7.2). Genes: B9L23_12335 (A0A226QKW0)
  FMN + ATP + H(+) = FAD + diphosphate [RHEA:17237]
Step 1 of 1: FAD synthase (EC 2.7.7.2); riboflavin kinase (EC 2.7.1.26). Genes: B9L23_06640 (A0A226QSJ5)
  FMN + ATP + H(+) = FAD + diphosphate [RHEA:17237]
  riboflavin + ATP = FMN + ADP + H(+) [RHEA:14357]
